Mucilaginibacter sp. AW1-3

Carbohydrate-active enzymes of this genome, by CAZy family (locus or protein name [GenBank protein]).
Taxonomy ID: 3349873
Lineage: cellular organisms; Bacteria; Pseudomonadati; FCB group; Bacteroidota/Chlorobiota group; Bacteroidota; Sphingobacteriia; Sphingobacteriales; Sphingobacteriaceae; Mucilaginibacter
Glycoside Hydrolases (GH) in 195 proteins; GlycosylTransferases (GT) in 89 proteins; Polysaccharide Lyases (PL) in 25 proteins; Carbohydrate Esterases (CE) in 30 proteins; Carbohydrate-Binding Modules (CBM) in 24 proteins

GH1
  ACFGVR_19445 [XWU24903.1]
GH2
  ACFGVR_09295 [XWU27576.1]
  ACFGVR_12545 [XWU23555.1]
  ACFGVR_13925 [XWU23824.1]
  ACFGVR_23785 [XWU25752.1]
  ACFGVR_00055 (GalB) [XWU25766.1]
  ACFGVR_09915 [XWU27698.1]
  ACFGVR_20375 [XWU25088.1]
  ACFGVR_15220 [XWU24080.1]
  ACFGVR_16250 [XWU24279.1]
  ACFGVR_12570 [XWU23560.1]
  ACFGVR_16305 [XWU24290.1]
  ACFGVR_08490 [XWU27417.1]
  ACFGVR_16060 [XWU24241.1]
  ACFGVR_18230 [XWU24667.1]
  ACFGVR_23780 [XWU25751.1]
  ACFGVR_16175 (GalB) [XWU24264.1]
  ACFGVR_02480 [XWU26235.1]
GH2+CBM57+CBM97
  ACFGVR_16165 [XWU24262.1]
GH2+CBMnc
  ACFGVR_13615 [XWU23763.1]
GH3
  ACFGVR_15955 [XWU24220.1]
  ACFGVR_19330 [XWU24880.1]
  ACFGVR_08765 (BglX) [XWU27471.1]
  ACFGVR_12505 [XWU23547.1]
  ACFGVR_15880 [XWU24205.1]
  ACFGVR_15935 (Xyl3A) [XWU24216.1]
  ACFGVR_09825 (BglX) [XWU27680.1]
  ACFGVR_05535 [XWU26838.1]
  ACFGVR_03930 [XWU26521.1]
GH5
  ACFGVR_11125 [XWU27938.1]
  ACFGVR_20370 [XWU25087.1]
GH5+CBM6
  ACFGVR_09790 [XWU27673.1]
GH8
  ACFGVR_05500 [XWU26831.1]
  ACFGVR_04280 [XWU26590.1]
GH9
  ACFGVR_09800 [XWU27675.1]
GH10
  ACFGVR_15950 [XWU24219.1]
  ACFGVR_11075 [XWU27928.1]
  ACFGVR_11060 [XWU27925.1]
GH11
  ACFGVR_06740 [XWU27073.1]
GH13
  ACFGVR_18985 [XWU24814.1]
  ACFGVR_21945 [XWU25393.1]
  ACFGVR_07330 (PulA) [XWU27189.1]
  ACFGVR_07315 [XWU27186.1]
GH16
  ACFGVR_18930 [XWU24804.1]
  ACFGVR_12590 [XWU23564.1]
  ACFGVR_08785 [XWU27475.1]
  ACFGVR_10940 [XWU27901.1]
GH18+CE4+GT2
  ACFGVR_08330 [XWU27386.1]
GH19
  ACFGVR_18745 [XWU24767.1]
GH20
  ACFGVR_10195 [XWU27753.1]
  ACFGVR_20295 [XWU25072.1]
  ACFGVR_08075 [XWU27336.1]
  ACFGVR_20190 [XWU25051.1]
GH23
  ACFGVR_09605 [XWU27637.1]
GH23+CBM50+CBM50
  ACFGVR_01860 [XWU26114.1]
GH25
  ACFGVR_15065 [XWU24050.1]
GH26
  ACFGVR_12540 [XWU23554.1]
GH27
  ACFGVR_19825 [XWU24978.1]
  ACFGVR_00945 [XWU25941.1]
  ACFGVR_12550 [XWU23556.1]
GH28
  ACFGVR_04905 [XWU26713.1]
  ACFGVR_01315 [XWU26011.1]
  ACFGVR_00160 [XWU25787.1]
  ACFGVR_00010 [XWU25757.1]
  ACFGVR_07265 [XWU27176.1]
  ACFGVR_04940 [XWU26720.1]
  ACFGVR_04070 [XWU26548.1]
  ACFGVR_00080 [XWU25771.1]
  ACFGVR_04125 [XWU26559.1]
  ACFGVR_22670 [XWU25537.1]
  ACFGVR_19350 [XWU24884.1]
  ACFGVR_13150 [XWU23674.1]
  ACFGVR_19900 [XWU24993.1]
  ACFGVR_12390 [XWU23527.1]
  ACFGVR_18780 [XWU24774.1]
  ACFGVR_04080 [XWU26550.1]
  ACFGVR_13115 [XWU23667.1]
GH29
  ACFGVR_06275 [XWU26982.1]
  ACFGVR_12365 [XWU23522.1]
  ACFGVR_00965 [XWU25945.1]
  ACFGVR_14680 [XWU23974.1]
  ACFGVR_19775 [XWU24968.1]
  ACFGVR_19760 [XWU24965.1]
  ACFGVR_20200 [XWU25053.1]
  ACFGVR_19830 [XWU24979.1]
GH30
  ACFGVR_08780 [XWU27474.1]
  ACFGVR_09780 [XWU27671.1]
  ACFGVR_09785 [XWU27672.1]
  ACFGVR_08770 [XWU27472.1]
GH31
  ACFGVR_21940 [XWU25392.1]
  ACFGVR_00335 [XWU25822.1]
  ACFGVR_16110 [XWU24251.1]
  ACFGVR_03895 [XWU26514.1]
  ACFGVR_08535 [XWU27426.1]
  ACFGVR_07310 [XWU27185.1]
GH33
  ACFGVR_23220 [XWU25645.1]
  ACFGVR_16260 [XWU24281.1]
GH35
  ACFGVR_12575 [XWU23561.1]
  ACFGVR_11055 [XWU27924.1]
  ACFGVR_13935 [XWU23826.1]
GH36
  ACFGVR_03935 [XWU26522.1]
GH39
  ACFGVR_11045 [XWU27922.1]
  ACFGVR_16035 [XWU24236.1]
  ACFGVR_17895 [XWU24600.1]
GH42
  ACFGVR_03780 [XWU26491.1]
GH43
  ACFGVR_19890 [XWU24991.1]
  ACFGVR_01320 [XWU26012.1]
  ACFGVR_18805 [XWU24779.1]
  ACFGVR_12565 [XWU23559.1]
  ACFGVR_19695 [XWU24953.1]
  ACFGVR_16235 [XWU24276.1]
  ACFGVR_02485 [XWU26236.1]
  ACFGVR_07130 [XWU27149.1]
  ACFGVR_11095 [XWU27932.1]
  ACFGVR_03385 [XWU26413.1]
  ACFGVR_23755 [XWU25746.1]
  ACFGVR_04290 (fragment) [XWU28105.1]
  ACFGVR_01290 [XWU26006.1]
  ACFGVR_08520 [XWU27423.1]
GH43+CBM6
  ACFGVR_15925 [XWU24214.1]
GH43+CBM91
  ACFGVR_09265 [XWU27570.1]
  ACFGVR_08510 [XWU27421.1]
  ACFGVR_04930 [XWU26718.1]
GH51
  ACFGVR_19850 [XWU24983.1]
  ACFGVR_00920 [XWU25936.1]
  ACFGVR_15930 [XWU24215.1]
  ACFGVR_12530 [XWU23552.1]
GH53
  ACFGVR_13920 [XWU23823.1]
  ACFGVR_07335 [XWU27190.1]
GH65
  ACFGVR_09725 [XWU27660.1]
GH67
  ACFGVR_04275 [XWU26589.1]
GH73
  ACFGVR_06160 [XWU26960.1]
GH73+CBM50
  ACFGVR_06165 [XWU26961.1]
GH78
  ACFGVR_20220 [XWU25057.1]
  ACFGVR_17965 [XWU24614.1]
  ACFGVR_16255 [XWU24280.1]
  ACFGVR_16295 [XWU24288.1]
GH88
  ACFGVR_01385 [XWU26025.1]
  ACFGVR_16045 [XWU24238.1]
  ACFGVR_09835 [XWU27682.1]
GH92
  ACFGVR_19750 [XWU24963.1]
  ACFGVR_15135 [XWU24063.1]
  ACFGVR_20885 [XWU25187.1]
  ACFGVR_13205 [XWU23684.1]
GH95
  ACFGVR_16160 [XWU24261.1]
  ACFGVR_03905 [XWU26516.1]
GH97
  ACFGVR_20215 [XWU25056.1]
  ACFGVR_01380 [XWU26024.1]
  ACFGVR_01360 [XWU26020.1]
GH105
  ACFGVR_19765 [XWU24966.1]
  ACFGVR_23760 [XWU25747.1]
  ACFGVR_20225 [XWU25058.1]
  ACFGVR_16525 [XWU24333.1]
  ACFGVR_04900 [XWU26712.1]
  ACFGVR_04085 [XWU26551.1]
GH106
  ACFGVR_17970 [XWU24615.1]
  ACFGVR_17935 [XWU24608.1]
  ACFGVR_00155 [XWU25786.1]
  ACFGVR_00850 [XWU25922.1]
  ACFGVR_00110 [XWU25777.1]
GH108
  ACFGVR_13085 [XWU23661.1]
GH115
  ACFGVR_11080 [XWU27929.1]
  ACFGVR_21710 [XWU25351.1]
GH116
  ACFGVR_15215 [XWU24079.1]
GH116+CBM6
  ACFGVR_13140 [XWU23672.1]
GH117
  ACFGVR_12140 [XWU23478.1]
GH125
  ACFGVR_12360 [XWU23521.1]
GH127
  ACFGVR_16310 [XWU24291.1]
  ACFGVR_19325 [XWU24879.1]
GH128
  ACFGVR_20345 [XWU25082.1]
GH130
  ACFGVR_06290 [XWU26985.1]
  ACFGVR_11825 [XWU23417.1]
  ACFGVR_20825 [XWU25175.1]
GH137
  ACFGVR_16170 [XWU24263.1]
GH138
  ACFGVR_16155 [XWU24260.1]
GH139
  ACFGVR_16320 [XWU24293.1]
GH140
  ACFGVR_16230 [XWU24275.1]
GH141
  ACFGVR_16275 [XWU24284.1]
GH142
  ACFGVR_16125 [XWU24254.1]
GH143
  ACFGVR_16240 [XWU24277.1]
GH154
  ACFGVR_16040 [XWU24237.1]
  ACFGVR_20270 [XWU25067.1]
  ACFGVR_12560 [XWU23558.1]
GH159
  ACFGVR_18705 [XWU24759.1]
GH171
  ACFGVR_14220 [XWU23883.1]
GH175
  ACFGVR_01945 [XWU26131.1]
GHnc
  ACFGVR_23245 [XWU25650.1]
  ACFGVR_03900 [XWU26515.1]
  ACFGVR_16090 [XWU24247.1]
  ACFGVR_14545 [XWU23947.1]
  ACFGVR_19995 [XWU25012.1]
GT1
  ACFGVR_07550 [XWU27233.1]
GT2
  ACFGVR_13490 [XWU23739.1]
  ACFGVR_13190 [XWU23681.1]
  ACFGVR_23325 [XWU25666.1]
  ACFGVR_20085 [XWU25030.1]
  ACFGVR_11505 [XWU28009.1]
  ACFGVR_21895 [XWU25383.1]
  ACFGVR_07500 [XWU27223.1]
  ACFGVR_07685 [XWU27260.1]
  ACFGVR_21470 [XWU25303.1]
  ACFGVR_11560 [XWU28020.1]
  ACFGVR_01635 [XWU26069.1]
  ACFGVR_07690 [XWU27261.1]
  ACFGVR_05310 [XWU26793.1]
  ACFGVR_23290 [XWU25659.1]
  ACFGVR_23335 [XWU25668.1]
  ACFGVR_05600 [XWU26851.1]
  ACFGVR_18515 [XWU24723.1]
  ACFGVR_11110 [XWU27935.1]
  ACFGVR_17390 [XWU24501.1]
  ACFGVR_21375 [XWU25285.1]
  ACFGVR_11465 [XWU28001.1]
  ACFGVR_13485 [XWU23738.1]
  ACFGVR_23315 [XWU25664.1]
  ACFGVR_04215 [XWU26577.1]
  ACFGVR_19410 [XWU24896.1]
  ACFGVR_13425 [XWU23726.1]
  ACFGVR_05330 [XWU26797.1]
  ACFGVR_11500 [XWU28008.1]
  ACFGVR_01630 [XWU26068.1]
GT4
  ACFGVR_07695 [XWU27262.1]
  ACFGVR_11845 [XWU23421.1]
  ACFGVR_05390 [XWU26809.1]
  ACFGVR_11600 [XWU28028.1]
  ACFGVR_11850 [XWU23422.1]
  ACFGVR_11615 [XWU28031.1]
  ACFGVR_03090 [XWU26354.1]
  ACFGVR_13520 [XWU23745.1]
  ACFGVR_11555 [XWU28019.1]
  ACFGVR_11650 [XWU28038.1]
  ACFGVR_21440 [XWU25297.1]
  ACFGVR_11605 [XWU28029.1]
  ACFGVR_09115 (BshA) [XWU27541.1]
  ACFGVR_05340 [XWU26799.1]
  ACFGVR_11590 [XWU28026.1]
  ACFGVR_21460 [XWU25301.1]
  ACFGVR_11575 [XWU28023.1]
  ACFGVR_05605 [XWU26852.1]
  ACFGVR_05385 [XWU26808.1]
  ACFGVR_04225 [XWU26579.1]
  ACFGVR_05335 [XWU26798.1]
  ACFGVR_05655 [XWU26862.1]
  ACFGVR_05315 [XWU26794.1]
  ACFGVR_11515 [XWU28011.1]
GT5
  ACFGVR_08015 (fragment) [XWU27324.1]
  ACFGVR_05065 [XWU26745.1]
GT8
  ACFGVR_16765 [XWU24381.1]
GT9
  ACFGVR_11985 [XWU23449.1]
  ACFGVR_07675 [XWU27258.1]
  ACFGVR_07670 [XWU27257.1]
GT14
  ACFGVR_23320 [XWU25665.1]
GT19
  ACFGVR_10825 (LpxB) [XWU27879.1]
GT26
  ACFGVR_04235 [XWU26581.1]
GT28
  ACFGVR_22835 (MurG) [XWU25570.1]
GT30
  ACFGVR_21860 [XWU25376.1]
GT51
  ACFGVR_20900 [XWU25190.1]
  ACFGVR_03165 [XWU26369.1]
  ACFGVR_14850 [XWU24008.1]
  ACFGVR_00770 (MtgA) [XWU25906.1]
  ACFGVR_07165 [XWU27156.1]
  ACFGVR_20000 (PbpC) [XWU25013.1]
GT119
  ACFGVR_09500 (RodA) [XWU27616.1]
  ACFGVR_16010 [XWU24231.1]
  ACFGVR_22840 [XWU25571.1]
GTnc
  ACFGVR_07665 [XWU27256.1]
  ACFGVR_21525 (PseG) [XWU25314.1]
  ACFGVR_13505 [XWU23742.1]
  ACFGVR_11520 [XWU28012.1]
  ACFGVR_11565 [XWU28021.1]
  ACFGVR_06990 [XWU27122.1]
  ACFGVR_23105 [XWU25624.1]
  ACFGVR_11535 [XWU28015.1]
  ACFGVR_23305 [XWU25662.1]
  ACFGVR_23330 [XWU25667.1]
  ACFGVR_13500 [XWU23741.1]
  ACFGVR_05635 [XWU26858.1]
  ACFGVR_15565 [XWU24146.1]
  ACFGVR_11585 [XWU28025.1]
PL1
  ACFGVR_16335 [XWU24296.1]
  ACFGVR_16220 [XWU24273.1]
  ACFGVR_04345 [XWU26602.1]
  ACFGVR_04300 [XWU26593.1]
PL4
  ACFGVR_17620 [XWU24546.1]
  ACFGVR_05415 [XWU26814.1]
PL6
  ACFGVR_03925 [XWU26520.1]
  ACFGVR_09840 (fragment) [XWU27683.1]
PL7
  ACFGVR_12500 [XWU23546.1]
PL8
  ACFGVR_16360 [XWU24301.1]
PL9
  ACFGVR_09215 [XWU27561.1]
  ACFGVR_01060 [XWU25963.1]
  ACFGVR_13300 [XWU23702.1]
PL10
  ACFGVR_18720 (PelA) [XWU24762.1]
  ACFGVR_00710 (PelA) [XWU25895.1]
PL17
  ACFGVR_12475 [XWU23541.1]
PL22
  ACFGVR_00175 [XWU25790.1]
PL26
  ACFGVR_17945 [XWU24610.1]
PL33
  ACFGVR_23635 [XWU25726.1]
PL38
  ACFGVR_03890 [XWU26513.1]
  ACFGVR_04565 [XWU26645.1]
PL42
  ACFGVR_20290 [XWU25071.1]
  ACFGVR_20330 [XWU25079.1]
PLnc
  ACFGVR_09830 [XWU27681.1]
  ACFGVR_07470 [XWU27217.1]
CE2
  ACFGVR_22975 [XWU25598.1]
CE4
  ACFGVR_21315 [XWU25273.1]
  ACFGVR_01090 [XWU25969.1]
CE6
  ACFGVR_15945 [XWU24218.1]
  ACFGVR_13610 [XWU23762.1]
CE7+CE7+CE7
  ACFGVR_11210 [XWU27955.1]
CE8
  ACFGVR_13625 [XWU23765.1]
  ACFGVR_04935 [XWU26719.1]
  ACFGVR_13630 [XWU23766.1]
CE8+CBM13
  ACFGVR_13145 [XWU23673.1]
CE9
  ACFGVR_02835 (NagA) [XWU26304.1]
CE11
  ACFGVR_04490 [XWU26630.1]
CE12
  ACFGVR_17940 [XWU24609.1]
  ACFGVR_19885 [XWU24990.1]
  ACFGVR_00165 [XWU25788.1]
  ACFGVR_23770 [XWU25749.1]
  ACFGVR_23775 [XWU25750.1]
  ACFGVR_04945 [XWU26721.1]
  ACFGVR_13620 [XWU23764.1]
CE14
  ACFGVR_22105 (Bshb1) [XWU25425.1]
CE15
  ACFGVR_17960 [XWU24613.1]
  ACFGVR_12395 [XWU23528.1]
  ACFGVR_20480 [XWU25108.1]
CE19
  ACFGVR_16265 [XWU24282.1]
CE20
  ACFGVR_16030 [XWU24235.1]
  ACFGVR_16325 [XWU24294.1]
  ACFGVR_12535 [XWU23553.1]
  ACFGVR_11090 [XWU27931.1]
CEnc
  ACFGVR_11220 [XWU27957.1]
CBM13
  ACFGVR_01310 [XWU26010.1]
CBM32
  ACFGVR_09920 [XWU27699.1]
CBM32+GH29
  ACFGVR_10450 [XWU27804.1]
CBM48+CBM48+CBM48+CBM48
  ACFGVR_12095 [XWU23471.1]
CBM48+GH13
  ACFGVR_07325 [XWU27188.1]
  ACFGVR_21920 (GlgB) [XWU25388.1]
CBM50+CBM50
  ACFGVR_15815 [XWU24193.1]
CBM91
  ACFGVR_04285 (fragment) [XWU26591.1]
CBM103
  ACFGVR_20355 [XWU25084.1]
CBM108+CBM3+CBM3
  ACFGVR_01295 [XWU26007.1]
CBMnc+GH51
  ACFGVR_03380 [XWU26412.1]